A KEGG organism pathway
Organism: Vreelandella sulfidaeris (Prokaryotes > Bacteria > other Gammaproteobacteria > Vreelandella)
Derived from the reference map by orthology, which does not show that the pathway is active here.

## Reaction sequence 1
1) Oxaloacetate + Propanoyl-CoA <=> 2-Methylcitrate. 2-Methylcitrate + CoA <=> Propanoyl-CoA + Oxaloacetate + H2O (R00931, EC 2.3.3.5). Catalysed by 2-methylcitrate synthase: prpC (HSBAA_41880).
2) 2-Methylcitrate => 2-Methyl-trans-aconitate. 2-Methylcitrate <=> 2-Methyl-trans-aconitate + H2O (R11263, EC 4.2.1.117). Catalysed by 2-methylcitrate dehydratase (2-methyl-trans-aconitate forming): HSBAA_41840, HSBAA_41870.
3) 2-Methyl-trans-aconitate <=> (Z)-But-2-ene-1,2,3-tricarboxylate (R11264, EC 5.3.3.-). Catalysed by 2-methylaconitate isomerase: HSBAA_41820.
- Alternative to steps 2-3: 2-Methylcitrate => (Z)-But-2-ene-1,2,3-tricarboxylate. 2-Methylcitrate <=> (Z)-But-2-ene-1,2,3-tricarboxylate + H2O (R04424, EC 4.2.1.79). Catalysed by 2-methylcitrate dehydratase: HSBAA_41810.
4) (Z)-But-2-ene-1,2,3-tricarboxylate <=> (2S,3R)-3-Hydroxybutane-1,2,3-tricarboxylate. (2S,3R)-3-Hydroxybutane-1,2,3-tricarboxylate <=> (Z)-But-2-ene-1,2,3-tricarboxylate + H2O (R04425, EC 4.2.1.99). Catalysed by aconitate hydratase A / 2-methylisocitrate dehydratase: HSBAA_55270, HSBAA_55280, HSBAA_55290.
5) (2S,3R)-3-Hydroxybutane-1,2,3-tricarboxylate <=> Succinate. (2S,3R)-3-Hydroxybutane-1,2,3-tricarboxylate <=> Pyruvate + Succinate (R00409, EC 4.1.3.30). Catalysed by methylisocitrate lyase: HSBAA_41890.
6) Succinate => Fumarate. Quinone + Succinate <=> Hydroquinone + Fumarate (R02164, EC 1.3.5.1). Catalysed by succinate dehydrogenase flavoprotein subunit: HSBAA_16780; succinate dehydrogenase iron-sulfur subunit: sdhB (HSBAA_16790); succinate dehydrogenase membrane anchor subunit: sdhD (HSBAA_16750); succinate dehydrogenase flavoprotein subunit: frdA (HSBAA_59560); succinate dehydrogenase iron-sulfur subunit: HSBAA_59540; succinate dehydrogenase subunit C: frdC (HSBAA_59530); succinate dehydrogenase subunit D: HSBAA_59520.
7) Fumarate => (S)-Malate. (S)-Malate <=> Fumarate + H2O (R01082, EC 4.2.1.2). Catalysed by fumarate hydratase, class I: HSBAA_31840; fumarate hydratase, class II: fumC1 (HSBAA_36700).
8) (S)-Malate => Oxaloacetate. (S)-Malate + NAD+ <=> Oxaloacetate + NADH + H+ (R00342, EC 1.1.1.37). Catalysed by malate dehydrogenase: HSBAA_20500.

## Further reactions
- Propenoyl-CoA <=> 3-Hydroxypropionyl-CoA. 3-Hydroxypropionyl-CoA <=> Propenoyl-CoA + H2O (R03045, EC 4.2.1.17). Catalysed by 3-hydroxyacyl-CoA dehydrogenase / enoyl-CoA hydratase / 3-hydroxybutyryl-CoA epimerase / enoyl-CoA isomerase: HSBAA_40570.
- 3-Oxopropanoate => Acetyl-CoA. 3-Oxopropanoate + CoA + NAD+ <=> Acetyl-CoA + CO2 + NADH + H+ (R00705, EC 1.2.1.18, 1.2.1.27). Catalysed by malonate-semialdehyde dehydrogenase (acetylating) / methylmalonate-semialdehyde dehydrogenase: HSBAA_47630, HSBAA_59430, HSBAA_60490.
- 3-Oxopropanoate => Acetyl-CoA. 3-Oxopropanoate + CoA + NADP+ <=> Acetyl-CoA + CO2 + NADPH + H+ (R00706, EC 1.2.1.18). Catalysed by malonate-semialdehyde dehydrogenase (acetylating) / methylmalonate-semialdehyde dehydrogenase: HSBAA_47630, HSBAA_59430, HSBAA_60490.
- Propanoyl-CoA <=> Propionyladenylate. Propionyladenylate + CoA <=> AMP + Propanoyl-CoA (R00926, EC 6.2.1.1, 6.2.1.17). Catalysed by acetyl-CoA synthetase: HSBAA_41030; propionyl-CoA synthetase: HSBAA_34100.
- Propionyladenylate <=> Propanoate. ATP + Propanoate <=> Diphosphate + Propionyladenylate (R01354, EC 6.2.1.1, 6.2.1.17). Catalysed by acetyl-CoA synthetase: HSBAA_41030; propionyl-CoA synthetase: HSBAA_34100.
- Thiamin diphosphate + 2-Oxobutanoate => 2-(alpha-Hydroxypropyl)thiamine diphosphate. 2-Oxobutanoate + Thiamin diphosphate <=> 2-(alpha-Hydroxypropyl)thiamine diphosphate + CO2 (R10996, EC 1.2.4.4). Catalysed by 2-oxoisovalerate dehydrogenase E1 component subunit alpha: HSBAA_34940; 2-oxoisovalerate dehydrogenase E1 component subunit beta: HSBAA_34900.
- 2-(alpha-Hydroxypropyl)thiamine diphosphate + Enzyme N6-(lipoyl)lysine <=> Enzyme N6-(S-propyldihydrolipoyl)lysine + Thiamin diphosphate (R10997, EC 1.2.4.4). Catalysed by 2-oxoisovalerate dehydrogenase E1 component subunit alpha: HSBAA_34940; 2-oxoisovalerate dehydrogenase E1 component subunit beta: HSBAA_34900.
- Enzyme N6-(dihydrolipoyl)lysine => Enzyme N6-(lipoyl)lysine. Enzyme N6-(dihydrolipoyl)lysine + NAD+ <=> Enzyme N6-(lipoyl)lysine + NADH + H+ (R07618, EC 1.8.1.4). Catalysed by dihydrolipoyl dehydrogenase: lpdG (HSBAA_16860).
- beta-Alanine <=> 3-Oxopropanoate. beta-Alanine + 2-Oxoglutarate <=> 3-Oxopropanoate + L-Glutamate (R00908, EC 2.6.1.19). Catalysed by 4-aminobutyrate aminotransferase / (S)-3-amino-2-methylpropionate transaminase / 5-aminovalerate transaminase: HSBAA_10150, HSBAA_59680.
- Acetyl-CoA => Malonyl-CoA. ATP + Acetyl-CoA + HCO3- <=> ADP + Orthophosphate + Malonyl-CoA (R00742, EC 6.4.1.2). Catalysed by acetyl-CoA carboxylase, biotin carboxylase subunit: HSBAA_28140; acetyl-CoA carboxylase carboxyl transferase subunit alpha: HSBAA_07620; acetyl-CoA carboxylase carboxyl transferase subunit beta: HSBAA_37130; acetyl-CoA carboxylase biotin carboxyl carrier protein: HSBAA_28160.
- Malonyl-CoA => Acetyl-CoA. Malonyl-CoA <=> Acetyl-CoA + CO2 (R00233, EC 4.1.1.9). Catalysed by malonyl-CoA decarboxylase: HSBAA_58110.
- (S)-Methylmalonate semialdehyde => Propanoyl-CoA. (S)-Methylmalonate semialdehyde + CoA + NAD+ <=> Propanoyl-CoA + CO2 + NADH + H+ (R00935, EC 1.2.1.27). Catalysed by malonate-semialdehyde dehydrogenase (acetylating) / methylmalonate-semialdehyde dehydrogenase: HSBAA_47630, HSBAA_59430, HSBAA_60490.
- Succinate <=> Succinyl-CoA. ATP + Succinate + CoA <=> ADP + Orthophosphate + Succinyl-CoA (R00405, EC 6.2.1.5). Catalysed by succinyl-CoA synthetase alpha subunit: HSBAA_16890, HSBAA_16900; succinyl-CoA synthetase beta subunit: HSBAA_16870.
- Glycerone phosphate => Methylglyoxal. Glycerone phosphate <=> Methylglyoxal + Orthophosphate (R01016, EC 4.2.3.3). Catalysed by methylglyoxal synthase: HSBAA_39710.

This pathway is Propanoate metabolism - Vreelandella sulfidaeris.
KEGG pathway hsr00640
Class: Metabolism > Carbohydrate metabolism

## Modules complete in this genome
- Methylcitrate cycle (M00982)
